Pyrimidine degradation in Symmachiella dynata Mal52

Genome GCF_007747995.1 (Planctomycetota); 4 of 7 orthologous groups present.

- PncA, Ureidoacrylate amidohydrolase (COG1335; EC 3.5.1.110): Mal52_RS04085 (WP_145374446.1, 197 aa), Mal52_RS18945 (WP_145377969.1, 377 aa)
- RidA, Enamine deaminase RidA (COG0251; EC 3.5.99.10): Mal52_RS02100 (WP_145373995.1, 153 aa), Mal52_RS10890 (WP_197534819.1, 401 aa), Mal52_RS12790 (WP_145376606.1, 147 aa), Mal52_RS18940 (WP_197533306.1, 165 aa), Mal52_RS24490 (WP_145379141.1, 155 aa)
- YdfG, 3-hydroxy acid dehydrogenase (COG4221; 1.1.1.298;EC 1.1.1.381): Mal52_RS07050 (WP_145375015.1, 242 aa), Mal52_RS21655 (WP_145378602.1, 243 aa)
- RutF, NADH-flavin reductase (COG1853; EC 1.5.1.42): Mal52_RS10555 (WP_197534807.1, 164 aa)
Not found in this genome: SsuD (COG2141), NfnB (COG0778), UraA (COG2233)
